Organism: Fragaria vesca. PlantSEED functional roles with their genes and reactions; genes were assigned by protein similarity to curated Arabidopsis enzymes.

Omega-6 oleate desaturase (EC 1.14.19.-)
  genes: mrna22642.1-v1.0-hybrid, mrna24414.1-v1.0-hybrid
  1-(9Z-octadecenoyl)-2-(9Z,12Z-octadecadienoyl)-sn-glycero-3-phosphocholine <=> 2 H+ + 1,2-(9Z,12Z-octadecadienoyl)-sn-glycero-3-phosphocholine
  1,2-(9Z-octadecenoyl)-sn-glycero-3-phosphocholine <=> 2 H+ + 1-18:2-2-18:1-phosphatidylcholine
  1-Hexadecanoyl-2-(9Z-octadecenoyl)-sn-glycero-3-phosphocholine <=> 2 H+ + 1-16:0-2-18:2-phosphatidylcholine
  1,2-(9Z-octadecenoyl)-sn-glycero-3-phosphocholine <=> 2 H+ + 1-(9Z-octadecenoyl)-2-(9Z,12Z-octadecadienoyl)-sn-glycero-3-phosphocholine
  1-(9Z-octadecenoyl)-2-(9Z,12Z,15Z-octadecatrienoyl)-sn-glycero-3-phosphocholine <=> 2 H+ + 1-(9Z,12Z-octadecadienoyl)-2-(9Z,12Z,15Z-octadecatrienoyl)-sn-glycero-3-phosphocholine
  1-18:3-2-18:1-phosphatidylcholine <=> 2 H+ + 1-18:3-2-18:2-phosphatidylcholine
  1-18:2-2-18:1-phosphatidylcholine <=> 2 H+ + 1,2-(9Z,12Z-octadecadienoyl)-sn-glycero-3-phosphocholine
Omega-3 linoleate desaturase (EC 1.14.19.-)
  genes: mrna07920.1-v1.0-hybrid
  1-18:3-2-18:2-phosphatidylcholine <=> 2 H+ + 1,2-(9Z,12Z,15Z-octadecatrienoyl)-sn-glycero-3-phosphocholine
  1,2-(9Z,12Z-octadecadienoyl)-sn-glycero-3-phosphocholine <=> 2 H+ + 1-18:3-2-18:2-phosphatidylcholine
  1-18:2-2-18:1-phosphatidylcholine <=> 2 H+ + 1-18:3-2-18:1-phosphatidylcholine
  1,2-(9Z,12Z-octadecadienoyl)-sn-glycero-3-phosphocholine <=> 2 H+ + 1-(9Z,12Z-octadecadienoyl)-2-(9Z,12Z,15Z-octadecatrienoyl)-sn-glycero-3-phosphocholine
  1-16:0-2-18:2-phosphatidylcholine <=> 2 H+ + 1-16:0-2-18:3-phosphatidylcholine
  1-(9Z-octadecenoyl)-2-(9Z,12Z-octadecadienoyl)-sn-glycero-3-phosphocholine <=> 2 H+ + 1-(9Z-octadecenoyl)-2-(9Z,12Z,15Z-octadecatrienoyl)-sn-glycero-3-phosphocholine
  1-(9Z,12Z-octadecadienoyl)-2-(9Z,12Z,15Z-octadecatrienoyl)-sn-glycero-3-phosphocholine <=> 2 H+ + 1,2-(9Z,12Z,15Z-octadecatrienoyl)-sn-glycero-3-phosphocholine
FAD4-type (trans) fatty acid desaturase (EC 1.14.19.-)
  genes: mrna03110.1-v1.0-hybrid, mrna03352.1-v1.0-hybrid
  1-(9Z,12Z-octadecadienoyl)-2-hexadecanoyl-sn-glycero-3-phospho-(1'-sn-glycerol) <=> 2 H+ + 1-(9Z,12Z-octadecadienoyl)-2-(3E-hexadecenoyl)-sn-glycero-3-phospho-(1'-sn-glycerol)
  1-18:1-2-16:0-phosphatidylglycerol <=> 2 H+ + 1-(9Z-octadecenoyl)-2-(3E-hexadecenoyl)-sn-glycero-3-phospho-(1'-sn-glycerol)
  1-(9Z,12Z,15Z-octadecatrienoyl)-2-hexadecanoyl-sn-glycero-3-phospho-(1'-sn-glycerol) <=> 2 H+ + 1-(9Z,12Z,15Z-octadecatrienoyl)-2-(3E-hexadecenoyl)-sn-glycero-3-phospho-(1'-sn-glycerol)
Omega-6 fatty acid desaturase (EC 1.14.19.-)
  genes: mrna10071.1-v1.0-hybrid, mrna22642.1-v1.0-hybrid, mrna24414.1-v1.0-hybrid
  O2 + Donor-H2 + Oleoyl-groups <=> 2 H2O + Acceptor + Linoleoyl-groups
  1-(9Z-octadecenoyl)-2-(7Z,10Z-hexadecadienoyl)-3-O-beta-D-galactosyl-sn-glycerol <=> 2 H+ + 1-(9Z,12Z-octadecadienoyl)-2-(7Z,10Z-hexadecadienoyl)-3-O-beta-D-galactosyl-sn-glycerol
  1-(9Z,12Z,15Z-octadecatrienoyl)-2-(7Z-hexadecenoyl)-3-O-beta-D-galactosyl-sn-glycerol <=> 2 H+ + 1-(9Z,12Z,15Z-octadecatrienoyl)-2-(7Z,10Z-hexadecadienoyl)-3-O-beta-D-galactosyl-sn-glycerol
  1-(9Z-octadecenoyl)-2-(7Z,10Z,13Z-hexadecatrienoyl)-3-O-beta-D-galactosyl-sn-glycerol <=> 2 H+ + 1-(9Z,12Z-octadecadienoyl)-2-(7Z,10Z,13Z-hexadecatrienoyl)-3-O-beta-D-galactosyl-sn-glycerol
  1-18:1-2-16:0-digalactosyldiacylglycerol <=> 2 H+ + 1-18:2-2-16:0-digalactosyldiacylglycerol
  1-(9Z-octadecenoyl)-2-(7Z-hexadecenoyl)-3-O-beta-D-galactosyl-sn-glycerol, <=> 2 H+ + 1-(9Z,12Z-octadecadienoyl)-2-(7Z-hexadecenoyl)-3-O-beta-D-galactosyl-sn-glycerol
  1-(9Z-octadecenoyl)-2-(7Z-hexadecenoyl)-3-O-beta-D-galactosyl-sn-glycerol, <=> 2 H+ + 1-(9Z-octadecenoyl)-2-(7Z,10Z-hexadecadienoyl)-3-O-beta-D-galactosyl-sn-glycerol
  1-(9Z-octadecenoyl)-2-(3E-hexadecenoyl)-sn-glycero-3-phospho-(1'-sn-glycerol) <=> 2 H+ + 1-(9Z,12Z-octadecadienoyl)-2-(3E-hexadecenoyl)-sn-glycero-3-phospho-(1'-sn-glycerol)
  1-(9Z,12Z-octadecadienoyl)-2-(7Z-hexadecenoyl)-3-O-beta-D-galactosyl-sn-glycerol <=> 2 H+ + 1-(9Z,12Z-octadecadienoyl)-2-(7Z,10Z-hexadecadienoyl)-3-O-beta-D-galactosyl-sn-glycerol
  1-(9Z-octadecenoyl)-2-hexadecanoyl-3-O-beta-D-galactosyl-sn-glycerol <=> 2 H+ + 1-(9Z,12Z-octadecadienoyl)-2-hexadecanoyl-3-O-beta-D-galactosyl-sn-glycerol
  1-18:1-2-16:0-phosphatidylglycerol <=> 2 H+ + 1-(9Z,12Z-octadecadienoyl)-2-hexadecanoyl-sn-glycero-3-phospho-(1'-sn-glycerol)
Omega-3 fatty acid desaturase (EC 1.14.19.-)
  genes: mrna13454.1-v1.0-hybrid, mrna20985.1-v1.0-hybrid, mrna20986.1-v1.0-hybrid, mrna07920.1-v1.0-hybrid
  1,2-(9Z,12Z-octadecadienoyl)-3-O-beta-D-galactosyl-sn-glycerol <=> 2 H+ + 1-(9Z,12Z-octadecadienoyl)-2-(9Z,12Z,15Z-octadecatrienoyl)-3-O-beta-D-galactosyl-sn-glycerol
  1-16:0-2-18:2-digalactosyldiacylglycerol <=> 2 H+ + 1-16:0-2-18:3-digalactosyldiacylglycerol
  1-(9Z,12Z-octadecadienoyl)-2-hexadecanoyl-3-O-beta-D-galactosyl-sn-glycerol <=> 2 H+ + 1-(9Z,12Z,15Z-octadecatrienoyl)-2-hexadecanoyl-3-O-beta-D-galactosyl-sn-glycerol
  1-(9Z,12Z-octadecadienoyl)-2-(7Z,10Z-hexadecadienoyl)-3-O-beta-D-galactosyl-sn-glycerol <=> 2 H+ + 1-(9Z,12Z,15Z-octadecatrienoyl)-2-(7Z,10Z-hexadecadienoyl)-3-O-beta-D-galactosyl-sn-glycerol
  1-(9Z,12Z-octadecadienoyl)-2-(9Z,12Z,15Z-octadecatrienoyl)-3-O-beta-D-galactosyl-sn-glycerol <=> 2 H+ + 1,2-(9Z,12Z,15Z-octadecatrienoyl)-3-O-beta-D-galactosyl-sn-glycerol
  1-18:2-2-16:0-digalactosyldiacylglycerol <=> 2 H+ + 1-18:3-2-16:0-digalactosyldiacylglycerol
  1-(9Z,12Z-octadecenoyl)-2-(9Z,12Z,15Z-octadecatrienoyl)-3-O-[alpha-D-galactosyl-(1->6)-O-beta-D-galactosyl]-sn-glycerol <=> 2 H+ + 1,2-(9Z,12Z,15Z-octadecatrienoyl)-3-O-[alpha-D-galactosyl-(1->6)-O-beta-D-galactosyl]-sn-glycerol
  1,2-(9Z,12Z-octadecadienoyl)-3-O-[alpha-D-galactosyl-(1->6)-O-beta-D-galactosyl]-sn-glycerol <=> 2 H+ + 1-18:3-2-18:2-digalactosyldiacylglycerol
  1-(9Z,12Z-octadecadienoyl)-2-(7Z-hexadecenoyl)-3-O-beta-D-galactosyl-sn-glycerol <=> 2 H+ + 1-(9Z,12Z,15Z-octadecatrienoyl)-2-(7Z-hexadecenoyl)-3-O-beta-D-galactosyl-sn-glycerol
  1,2-(9Z,12Z-octadecadienoyl)-3-O-[alpha-D-galactosyl-(1->6)-O-beta-D-galactosyl]-sn-glycerol <=> 2 H+ + 1-(9Z,12Z-octadecenoyl)-2-(9Z,12Z,15Z-octadecatrienoyl)-3-O-[alpha-D-galactosyl-(1->6)-O-beta-D-galactosyl]-sn-glycerol
  1-(9Z,12Z-octadecadienoyl)-2-(7Z,10Z-hexadecadienoyl)-3-O-beta-D-galactosyl-sn-glycerol <=> 2 H+ + 1-(9Z,12Z-octadecadienoyl)-2-(7Z,10Z,13Z-hexadecatrienoyl)-3-O-beta-D-galactosyl-sn-glycerol
  1-(9Z,12Z-octadecadienoyl)-2-hexadecanoyl-sn-glycero-3-phospho-(1'-sn-glycerol) <=> 2 H+ + 1-(9Z,12Z,15Z-octadecatrienoyl)-2-hexadecanoyl-sn-glycero-3-phospho-(1'-sn-glycerol)
  1-(9Z,12Z,15Z-octadecatrienoyl)-2-(7Z,10Z-hexadecadienoyl)-3-O-beta-D-galactosyl-sn-glycerol <=> 2 H+ + 1-(9Z,12Z,15Z-octadecatrienoyl)-2-(7Z,10Z,13Z-hexadecatrienoyl)-3-O-beta-D-galactosyl-sn-glycerol
  1-(9Z,12Z-octadecadienoyl)-2-(3E-hexadecenoyl)-sn-glycero-3-phospho-(1'-sn-glycerol) <=> 2 H+ + 1-(9Z,12Z,15Z-octadecatrienoyl)-2-(3E-hexadecenoyl)-sn-glycero-3-phospho-(1'-sn-glycerol)
  1,2-(9Z,12Z-octadecadienoyl)-3-O-beta-D-galactosyl-sn-glycerol <=> 2 H+ + 1-18:3-2-18:2-monogalactosyldiacylglycerol
  1-18:3-2-18:2-monogalactosyldiacylglycerol <=> 2 H+ + 1,2-(9Z,12Z,15Z-octadecatrienoyl)-3-O-beta-D-galactosyl-sn-glycerol
  1-(9Z-octadecenoyl)-2-(7Z,10Z-hexadecadienoyl)-3-O-beta-D-galactosyl-sn-glycerol <=> 2 H+ + 1-(9Z-octadecenoyl)-2-(7Z,10Z,13Z-hexadecatrienoyl)-3-O-beta-D-galactosyl-sn-glycerol
  1-18:3-2-18:2-digalactosyldiacylglycerol <=> 2 H+ + 1,2-(9Z,12Z,15Z-octadecatrienoyl)-3-O-[alpha-D-galactosyl-(1->6)-O-beta-D-galactosyl]-sn-glycerol
  1-(9Z,12Z-octadecadienoyl)-2-(7Z,10Z,13Z-hexadecatrienoyl)-3-O-beta-D-galactosyl-sn-glycerol <=> 2 H+ + 1-(9Z,12Z,15Z-octadecatrienoyl)-2-(7Z,10Z,13Z-hexadecatrienoyl)-3-O-beta-D-galactosyl-sn-glycerol

PlantSEED subsystem: Phospholipid desaturation.
Class: Lipids
MetaCyc pathways covered: phospholipid desaturation